L-histidine biosynthesis in Streptomyces luteogriseus

Class: Amino-acid biosynthesis. Proteins placed by automatic annotation (unreviewed entries).

Sub-pathway: L-histidine from 5-phospho-alpha-D-ribose 1-diphosphate
Step 1 of 9: ATP phosphoribosyltransferase (EC 2.4.2.17). Genes: hisG (BJ965_006434, A0A7W7GIJ9)
  1-(5-phospho-beta-D-ribosyl)-ATP + diphosphate = 5-phospho-alpha-D-ribose 1-diphosphate + ATP [RHEA:18473]
Step 2 of 9: phosphoribosyl-ATP diphosphatase (EC 3.6.1.31). Genes: hisE (BJ965_006433, A0A7W7GJT4)
  1-(5-phospho-beta-D-ribosyl)-ATP + H2O = 1-(5-phospho-beta-D-ribosyl)-5'-AMP + diphosphate + H(+) [RHEA:22828]
Step 3 of 9: phosphoribosyl-AMP cyclohydrolase (EC 3.5.4.19); phosphoribosyl-ATP diphosphatase (EC 3.6.1.31). Genes: hisI (BJ965_005758, A0A7W7GJ73)
  1-(5-phospho-beta-D-ribosyl)-5'-AMP + H2O = 1-(5-phospho-beta-D-ribosyl)-5-[(5-phospho-beta-D-ribosylamino)methylideneamino]imidazole-4-carboxamide [RHEA:20049]
  1-(5-phospho-beta-D-ribosyl)-ATP + H2O = 1-(5-phospho-beta-D-ribosyl)-5'-AMP + diphosphate + H(+) [RHEA:22828]
Step 4 of 9: 1-(5-phosphoribosyl)-5-[(5-phosphoribosylamino)methylideneamino]imidazole-4-carboxamide isomerase (EC 5.3.1.16); phosphoribosylanthranilate isomerase (EC 5.3.1.24). Genes: priA (BJ965_005754, A0A7W7DUY7)
  1-(5-phospho-beta-D-ribosyl)-5-[(5-phospho-beta-D-ribosylamino)methylideneamino]imidazole-4-carboxamide = 5-[(5-phospho-1-deoxy-D-ribulos-1-ylimino)methylamino]-1-(5-phospho-beta-D-ribosyl)imidazole-4-carboxamide [RHEA:15469]
  N-(5-phospho-beta-D-ribosyl)anthranilate = 1-(2-carboxyphenylamino)-1-deoxy-D-ribulose 5-phosphate [RHEA:21540]
Step 5 of 9: imidazole glycerol-phosphate synthase (EC 4.3.2.10). Genes: hisF (BJ965_005756, A0A7W7DTF0)
  5-[(5-phospho-1-deoxy-D-ribulos-1-ylimino)methylamino]-1-(5-phospho-beta-D-ribosyl)imidazole-4-carboxamide + L-glutamine = D-erythro-1-(imidazol-4-yl)glycerol 3-phosphate + 5-amino-1-(5-phospho-beta-D-ribosyl)imidazole-4-carboxamide + L-glutamate + H(+) [RHEA:24793]
Step 5 of 9: imidazole glycerol-phosphate synthase (EC 4.3.2.10); glutaminase (EC 3.5.1.2). Genes: hisH (BJ965_005753, A0A7W7DSJ9)
  5-[(5-phospho-1-deoxy-D-ribulos-1-ylimino)methylamino]-1-(5-phospho-beta-D-ribosyl)imidazole-4-carboxamide + L-glutamine = D-erythro-1-(imidazol-4-yl)glycerol 3-phosphate + 5-amino-1-(5-phospho-beta-D-ribosyl)imidazole-4-carboxamide + L-glutamate + H(+) [RHEA:24793]
  L-glutamine + H2O = L-glutamate + NH4(+) [RHEA:15889]
Step 6 of 9: imidazoleglycerol-phosphate dehydratase (EC 4.2.1.19). Genes: hisB (BJ965_005751, A0A7W7DRY3)
  D-erythro-1-(imidazol-4-yl)glycerol 3-phosphate = 3-(imidazol-4-yl)-2-oxopropyl phosphate + H2O [RHEA:11040]
Step 7 of 9: histidinol-phosphate transaminase (EC 2.6.1.9). Genes: hisC (BJ965_005750, A0A7W7DRY1)
  L-histidinol phosphate + 2-oxoglutarate = 3-(imidazol-4-yl)-2-oxopropyl phosphate + L-glutamate [RHEA:23744]
Step 8 of 9: histidinol-phosphatase (EC 3.1.3.15). Genes: BJ965_002597 (A0A7W7GJ68)
  L-histidinol phosphate + H2O = L-histidinol + phosphate [RHEA:14465]
Step 9 of 9: histidinol dehydrogenase (EC 1.1.1.23). Genes: hisD (BJ965_005749, A0A7W7DSC2)
  L-histidinol + 2 NAD(+) + H2O = L-histidine + 2 NADH + 3 H(+) [RHEA:20641]
